L-lysine biosynthesis via DAP pathway in Hymenobacter lapidiphilus

Class: Amino-acid biosynthesis. Proteins placed by automatic annotation (unreviewed entries).

Sub-pathway: (S)-tetrahydrodipicolinate from L-aspartate
Step 1 of 4: aspartate kinase (EC 2.7.2.4). Genes: HW554_02660 (A0A7Y7PLL5), HW554_12510 (A0A7Y7U6Q8)
  L-aspartate + ATP = 4-phospho-L-aspartate + ADP [RHEA:23776]
Step 2 of 4: aspartate-semialdehyde dehydrogenase (EC 1.2.1.11). Genes: asd (HW554_03055, A0A7Y7PLT1)
  L-aspartate 4-semialdehyde + phosphate + NADP(+) = 4-phospho-L-aspartate + NADPH + H(+) [RHEA:24284]
Step 3 of 4: 4-hydroxy-tetrahydrodipicolinate synthase (EC 4.3.3.7). Genes: dapA (HW554_11335, A0A7Y7PQ21)
  L-aspartate 4-semialdehyde + pyruvate = (2S,4S)-4-hydroxy-2,3,4,5-tetrahydrodipicolinate + H2O + H(+) [RHEA:34171]

Sub-pathway: DL-2,6-diaminopimelate from LL-2,6-diaminopimelate
Step 1 of 1: diaminopimelate epimerase (EC 5.1.1.7). Genes: dapF (HW554_09155, A0A7Y7PP12)
  (2S,6S)-2,6-diaminopimelate = meso-2,6-diaminopimelate [RHEA:15393]

Sub-pathway: L-lysine from DL-2,6-diaminopimelate
Step 1 of 1: diaminopimelate decarboxylase (EC 4.1.1.20). Genes: lysA (HW554_02665, A0A7Y7PLV0)
  meso-2,6-diaminopimelate + H(+) = L-lysine + CO2 [RHEA:15101]
